Steroid hormone biosynthesis in Hydra magnipapillata
Subsystem of Path2Models BMID000000142018, a genome-scale metabolic model of Hydra magnipapillata. It holds 6 reactions and 2 genes.
The model assigns no subsystems; reactions are grouped by the KEGG pathway of their KEGG reaction, so a group may be only a fragment of its pathway. Arrows are two-way because the pipeline did not curate directions.

reaction | equation | compartment | EC | gene rule | PMID
MNXR3029_i: Testosterone:NAD+ 17-oxidoreductase | H(+) + NADH(2-) + androstenedione <-> testosterone + NAD(+) | intracellular | 1.1.1.239, 1.1.1.51, 1.1.1.62, 1.1.1.63 | 100207053 | -
MNXR3033_i: Estradiol-17beta:NAD+ 17-oxidoreductase | H(+) + NADH(2-) + estrone <-> 17beta-estradiol + NAD(+) | intracellular | 1.1.1.51, 1.1.1.62 | 100198713 or 100207053 | -
MNXR3028_i: Estradiol-17beta:NADP+ 17-oxidoreductase | H(+) + estrone + NADPH <-> 17beta-estradiol + NADP(+) | intracellular | 1.1.1.51, 1.1.1.62 | 100198713 or 100207053 | -
MNXR3030_i: Testosterone:NADP+ 17-oxidoreductase | H(+) + androstenedione + NADPH <-> testosterone + NADP(+) | intracellular | 1.1.1.239, 1.1.1.51, 1.1.1.62, 1.1.1.63, 1.1.1.64 | 100207053 | -
MNXR5485_i: Estriol:NADP+ 17-oxidoreductase | H(+) + 16alpha-hydroxyestrone + NADPH <-> estriol + NADP(+) | intracellular | 1.1.1.62 | 100198713 or 100207053 | -
MNXR5586_i: Estriol:NAD+ 17-oxidoreductase | H(+) + NADH(2-) + 16alpha-hydroxyestrone <-> estriol + NAD(+) | intracellular | 1.1.1.62 | 100198713 or 100207053 | -